Organism: Franconibacter pulveris. Proteins placed by automatic annotation (unreviewed entries).

Sub-pathway: 2,5-dioxopentanoate from D-glucarate
Step 1 of 2: glucarate dehydratase (EC 4.2.1.40). Genes: gudD (ACH50_09830, A0A0J8VN75)
  D-glucarate = 5-dehydro-4-deoxy-D-glucarate + H2O [RHEA:14573]

Pathway: D-glucarate degradation (carbohydrate acid metabolism) in Franconibacter pulveris.
